# Protein homeostasis > ubiquitin-proteasome system > membrane-associated protein degradation > inner nuclear membrane-associated protein degradation (INMAD) > substrate-to-CDC48 bridging factor (PUX3/4/5)

Organism: Beta vulgaris
Source: MapMan bin assignment (PLAZA 5.0)

Genes assigned to this bin (1):
- EL10Ac8g20130

Identifier: 19.2.4.5.1
Parent bin: Protein homeostasis > ubiquitin-proteasome system > membrane-associated protein degradation > inner nuclear membrane-associated protein degradation (INMAD)
